Organism: Cenchrus purpureus
Source: MapMan bin assignment (PLAZA 5.0)

Genes assigned to this bin (14):
GWHGAORA001386, GWHGAORA020705, GWHGAORA036025, GWHGAORA012843, GWHGAORA001382, GWHGAORA043358, GWHGAORA001385, GWHGAORA001369, GWHGAORA001367, GWHGAORA043357, GWHGAORA036027, GWHGAORA001383, GWHGAORA020706, GWHGAORA012845

MapMan bin: Lipid metabolism > fatty acid biosynthesis > fatty acid desaturation > trans-delta-3-hexadecenoic acid phosphatidylglycerol desaturase (FAD4)
Identifier: 5.1.7.4
Parent bin: Lipid metabolism > fatty acid biosynthesis > fatty acid desaturation
